Succinyl-CoA degradation in Zalophus californianus

Class: Ketone metabolism. Proteins placed by automatic annotation (unreviewed entries).

Sub-pathway: acetoacetyl-CoA from succinyl-CoA
Step 1 of 1: 3-oxoacid CoA-transferase (EC 2.8.3.5). Genes: OXCT2 (A0A6J2C2B7), OXCT1 (A0A6J2E1B5)
  a 3-oxo acid + succinyl-CoA = a 3-oxoacyl-CoA + succinate [RHEA:24564]
Step 1 of 1: 3-oxoacid CoA-transferase (EC 2.8.3.5). Genes: OXCT1 (A0A6J2DZ90)
  a 3-oxo acid + succinyl-CoA = a 3-oxoacyl-CoA + succinate [RHEA:24564]
  acetoacetate + succinyl-CoA = acetoacetyl-CoA + succinate [RHEA:25480]

Not placed at a step:
Other members. Genes: OXCT1 (A0A6J2E4L6)
